MapMan bin: Protein modification > phosphorylation > protein serine/threonine phosphatase superfamily > PPM/PP2C Mn/Mg-dependent phosphatase families > clade I phosphatase
Species: Quercus lobata
Database: MapMan bin assignment (PLAZA 5.0)
Identifier: 18.4.25.2.9
Parent bin: Protein modification > phosphorylation > protein serine/threonine phosphatase superfamily > PPM/PP2C Mn/Mg-dependent phosphatase families

Genes assigned to this bin (1):
- LOC115974834 (Protein phosphatase 2C family protein)
